L-proline biosynthesis in Staphylococcus argenteus

Class: Amino-acid biosynthesis. Proteins placed by automatic annotation (unreviewed entries).

Sub-pathway: L-glutamate 5-semialdehyde from L-ornithine
Step 1 of 1: ornithine aminotransferase (EC 2.6.1.13). Genes: rocD (BN1326_30048, A0A7U7JS81), rocD (BN1326_60074, A0A7U7JTJ9)
  a 2-oxocarboxylate + L-ornithine = L-glutamate 5-semialdehyde + an L-alpha-amino acid [RHEA:13877]

Sub-pathway: L-proline from L-glutamate 5-semialdehyde
Step 1 of 1: pyrroline-5-carboxylate reductase (EC 1.5.1.2). Genes: proC (BN1326_80046, A0A7U7JUU2)
  L-proline + NAD(+) = (S)-1-pyrroline-5-carboxylate + NADH + 2 H(+) [RHEA:14105]
  L-proline + NADP(+) = (S)-1-pyrroline-5-carboxylate + NADPH + 2 H(+) [RHEA:14109]
